1-deoxy-D-xylulose 5-phosphate biosynthesis in Mycobacterium innocens

Class: Metabolic intermediate biosynthesis. Proteins placed by automatic annotation (unreviewed entries).

Sub-pathway: 1-deoxy-D-xylulose 5-phosphate from D-glyceraldehyde 3-phosphate and pyruvate
Step 1 of 1: 1-deoxy-D-xylulose-5-phosphate synthase (EC 2.2.1.7). Genes: dxs (LAUMK13_01892, A0A498Q0D9)
  D-glyceraldehyde 3-phosphate + pyruvate + H(+) = 1-deoxy-D-xylulose 5-phosphate + CO2 [RHEA:12605]
